Regulon: Tp57577_TGAC_v2_gene16847 targets
Species: Trifolium pratense
Database: PlantRegMap
Method: promoter scan with the factor's binding motif, no further support

Genes with the motif in their promoter (583):
Tp57577_TGAC_v2_gene21953, Tp57577_TGAC_v2_gene25004, Tp57577_TGAC_v2_gene27386, Tp57577_TGAC_v2_gene23729, Tp57577_TGAC_v2_gene23874, Tp57577_TGAC_v2_gene21040, Tp57577_TGAC_v2_gene18802, Tp57577_TGAC_v2_gene31689, Tp57577_TGAC_v2_gene4035, Tp57577_TGAC_v2_gene10769, Tp57577_TGAC_v2_gene19724, Tp57577_TGAC_v2_gene5688, Tp57577_TGAC_v2_gene18380, Tp57577_TGAC_v2_gene40269, Tp57577_TGAC_v2_gene7447, Tp57577_TGAC_v2_gene16524, Tp57577_TGAC_v2_gene4337, Tp57577_TGAC_v2_gene39737, Tp57577_TGAC_v2_gene5022, Tp57577_TGAC_v2_gene36469, Tp57577_TGAC_v2_gene7102, Tp57577_TGAC_v2_gene37020, Tp57577_TGAC_v2_gene7265, Tp57577_TGAC_v2_gene23427, Tp57577_TGAC_v2_gene20500,
Tp57577_TGAC_v2_gene2009, Tp57577_TGAC_v2_gene39186, Tp57577_TGAC_v2_gene6971, Tp57577_TGAC_v2_gene15783, Tp57577_TGAC_v2_gene40198, Tp57577_TGAC_v2_gene7244, Tp57577_TGAC_v2_gene2548, Tp57577_TGAC_v2_gene2262, Tp57577_TGAC_v2_gene9463, Tp57577_TGAC_v2_gene31000, Tp57577_TGAC_v2_gene39711, Tp57577_TGAC_v2_gene4742, Tp57577_TGAC_v2_gene31931, Tp57577_TGAC_v2_gene11561, Tp57577_TGAC_v2_gene37793, Tp57577_TGAC_v2_gene15024, Tp57577_TGAC_v2_gene30917, Tp57577_TGAC_v2_gene8250, Tp57577_TGAC_v2_gene28178, Tp57577_TGAC_v2_gene30215, Tp57577_TGAC_v2_gene16712, Tp57577_TGAC_v2_gene20753, Tp57577_TGAC_v2_gene8018, Tp57577_TGAC_v2_gene1755, Tp57577_TGAC_v2_gene37276,
Tp57577_TGAC_v2_gene19799, Tp57577_TGAC_v2_gene23828, Tp57577_TGAC_v2_gene35578, Tp57577_TGAC_v2_gene38664, Tp57577_TGAC_v2_gene2731, Tp57577_TGAC_v2_gene6466, Tp57577_TGAC_v2_gene13799, Tp57577_TGAC_v2_gene1933, Tp57577_TGAC_v2_gene23080, Tp57577_TGAC_v2_gene5486, Tp57577_TGAC_v2_gene21355, Tp57577_TGAC_v2_gene20641, Tp57577_TGAC_v2_gene10914, Tp57577_TGAC_v2_gene15936, Tp57577_TGAC_v2_gene15528, Tp57577_TGAC_v2_gene27314, Tp57577_TGAC_v2_gene1670, Tp57577_TGAC_v2_gene22275, Tp57577_TGAC_v2_gene31203, Tp57577_TGAC_v2_gene10918, Tp57577_TGAC_v2_gene13631, Tp57577_TGAC_v2_gene8204, Tp57577_TGAC_v2_gene15917, Tp57577_TGAC_v2_gene26080, Tp57577_TGAC_v2_gene24916,
Tp57577_TGAC_v2_gene7183, Tp57577_TGAC_v2_gene34230, Tp57577_TGAC_v2_gene14711, Tp57577_TGAC_v2_gene28453, Tp57577_TGAC_v2_gene5255, Tp57577_TGAC_v2_gene15203, Tp57577_TGAC_v2_gene26494, Tp57577_TGAC_v2_gene10429, Tp57577_TGAC_v2_gene25509, Tp57577_TGAC_v2_gene37546, Tp57577_TGAC_v2_gene9397, Tp57577_TGAC_v2_gene28282, Tp57577_TGAC_v2_gene27790, Tp57577_TGAC_v2_gene233, Tp57577_TGAC_v2_gene13824, Tp57577_TGAC_v2_gene39213, Tp57577_TGAC_v2_gene7049, Tp57577_TGAC_v2_gene9859, Tp57577_TGAC_v2_gene33845, Tp57577_TGAC_v2_gene28139, Tp57577_TGAC_v2_gene13373, Tp57577_TGAC_v2_gene11130, Tp57577_TGAC_v2_gene19890, Tp57577_TGAC_v2_gene26225, Tp57577_TGAC_v2_gene27075,
Tp57577_TGAC_v2_gene38582, Tp57577_TGAC_v2_gene11619, Tp57577_TGAC_v2_gene30683, Tp57577_TGAC_v2_gene17734, Tp57577_TGAC_v2_gene28516, Tp57577_TGAC_v2_gene15171, Tp57577_TGAC_v2_gene25423, Tp57577_TGAC_v2_gene37874, Tp57577_TGAC_v2_gene1165, Tp57577_TGAC_v2_gene36843, Tp57577_TGAC_v2_gene24722, Tp57577_TGAC_v2_gene19833, Tp57577_TGAC_v2_gene37964, Tp57577_TGAC_v2_gene7759, Tp57577_TGAC_v2_gene24141, Tp57577_TGAC_v2_gene8197, Tp57577_TGAC_v2_gene33555, Tp57577_TGAC_v2_gene33129, Tp57577_TGAC_v2_gene9437, Tp57577_TGAC_v2_gene31843, Tp57577_TGAC_v2_gene11924, Tp57577_TGAC_v2_gene24996, Tp57577_TGAC_v2_gene22228, Tp57577_TGAC_v2_gene16658, Tp57577_TGAC_v2_gene3671,
Tp57577_TGAC_v2_gene25783, Tp57577_TGAC_v2_gene17492, Tp57577_TGAC_v2_gene3807, Tp57577_TGAC_v2_gene5727, Tp57577_TGAC_v2_gene10238, Tp57577_TGAC_v2_gene4917, Tp57577_TGAC_v2_gene13971, Tp57577_TGAC_v2_gene19036, Tp57577_TGAC_v2_gene37992, Tp57577_TGAC_v2_gene37830, Tp57577_TGAC_v2_gene5450, Tp57577_TGAC_v2_gene22698, Tp57577_TGAC_v2_gene29790, Tp57577_TGAC_v2_gene11271, Tp57577_TGAC_v2_gene2950, Tp57577_TGAC_v2_gene22335, Tp57577_TGAC_v2_gene17295, Tp57577_TGAC_v2_gene28320, Tp57577_TGAC_v2_gene30686, Tp57577_TGAC_v2_gene28405, Tp57577_TGAC_v2_gene29748, Tp57577_TGAC_v2_gene39569, Tp57577_TGAC_v2_gene8613, Tp57577_TGAC_v2_gene35359, Tp57577_TGAC_v2_gene38299,
Tp57577_TGAC_v2_gene25536, Tp57577_TGAC_v2_gene35173, Tp57577_TGAC_v2_gene32629, Tp57577_TGAC_v2_gene7850, Tp57577_TGAC_v2_gene20437, Tp57577_TGAC_v2_gene3191, Tp57577_TGAC_v2_gene33994, Tp57577_TGAC_v2_gene22002, Tp57577_TGAC_v2_gene31577, Tp57577_TGAC_v2_gene25826, Tp57577_TGAC_v2_gene14274, Tp57577_TGAC_v2_gene27290, Tp57577_TGAC_v2_gene25772, Tp57577_TGAC_v2_gene16886, Tp57577_TGAC_v2_gene23587, Tp57577_TGAC_v2_gene5384, Tp57577_TGAC_v2_gene21632, Tp57577_TGAC_v2_gene3579, Tp57577_TGAC_v2_gene15785, Tp57577_TGAC_v2_gene10598, Tp57577_TGAC_v2_gene22311, Tp57577_TGAC_v2_gene32240, Tp57577_TGAC_v2_gene4487, Tp57577_TGAC_v2_gene4913, Tp57577_TGAC_v2_gene29485,
Tp57577_TGAC_v2_gene4527, Tp57577_TGAC_v2_gene28666, Tp57577_TGAC_v2_gene36335, Tp57577_TGAC_v2_gene38248, Tp57577_TGAC_v2_gene24161, Tp57577_TGAC_v2_gene30645, Tp57577_TGAC_v2_gene39962, Tp57577_TGAC_v2_gene32942, Tp57577_TGAC_v2_gene980, Tp57577_TGAC_v2_gene40765, Tp57577_TGAC_v2_gene22703, Tp57577_TGAC_v2_gene27779, Tp57577_TGAC_v2_gene11965, Tp57577_TGAC_v2_gene6231, Tp57577_TGAC_v2_gene27441, Tp57577_TGAC_v2_gene19787, Tp57577_TGAC_v2_gene1730, Tp57577_TGAC_v2_gene25141, Tp57577_TGAC_v2_gene31751, Tp57577_TGAC_v2_gene37238, Tp57577_TGAC_v2_gene548, Tp57577_TGAC_v2_gene4448, Tp57577_TGAC_v2_gene37825, Tp57577_TGAC_v2_gene16594, Tp57577_TGAC_v2_gene19672,
Tp57577_TGAC_v2_gene38039, Tp57577_TGAC_v2_gene29639, Tp57577_TGAC_v2_gene26976, Tp57577_TGAC_v2_gene15894, Tp57577_TGAC_v2_gene10284, Tp57577_TGAC_v2_gene25816, Tp57577_TGAC_v2_gene9053, Tp57577_TGAC_v2_gene3180, Tp57577_TGAC_v2_gene14470, Tp57577_TGAC_v2_gene12177, Tp57577_TGAC_v2_gene39650, Tp57577_TGAC_v2_gene9021, Tp57577_TGAC_v2_gene40677, Tp57577_TGAC_v2_gene39159, Tp57577_TGAC_v2_gene27265, Tp57577_TGAC_v2_gene36338, Tp57577_TGAC_v2_gene15282, Tp57577_TGAC_v2_gene4290, Tp57577_TGAC_v2_gene1961, Tp57577_TGAC_v2_gene35041, Tp57577_TGAC_v2_gene30340, Tp57577_TGAC_v2_gene23184, Tp57577_TGAC_v2_gene29868, Tp57577_TGAC_v2_gene34202, Tp57577_TGAC_v2_gene33456,
Tp57577_TGAC_v2_gene1093, Tp57577_TGAC_v2_gene35960, Tp57577_TGAC_v2_gene37090, Tp57577_TGAC_v2_gene11420, Tp57577_TGAC_v2_gene19782, Tp57577_TGAC_v2_gene23075, Tp57577_TGAC_v2_gene37951, Tp57577_TGAC_v2_gene12936, Tp57577_TGAC_v2_gene9431, Tp57577_TGAC_v2_gene36442, Tp57577_TGAC_v2_gene34679, Tp57577_TGAC_v2_gene21327, Tp57577_TGAC_v2_gene8939, Tp57577_TGAC_v2_gene4440, Tp57577_TGAC_v2_gene25962, Tp57577_TGAC_v2_gene25857, Tp57577_TGAC_v2_gene16446, Tp57577_TGAC_v2_gene5165, Tp57577_TGAC_v2_gene39499, Tp57577_TGAC_v2_gene11860, Tp57577_TGAC_v2_gene30202, Tp57577_TGAC_v2_gene25359, Tp57577_TGAC_v2_gene39135, Tp57577_TGAC_v2_gene18739, Tp57577_TGAC_v2_gene4715,
Tp57577_TGAC_v2_gene12871, Tp57577_TGAC_v2_gene18886, Tp57577_TGAC_v2_gene3820, Tp57577_TGAC_v2_gene4793, Tp57577_TGAC_v2_gene17787, Tp57577_TGAC_v2_gene37518, Tp57577_TGAC_v2_gene16431, Tp57577_TGAC_v2_gene31497, Tp57577_TGAC_v2_gene9951, Tp57577_TGAC_v2_gene32371, Tp57577_TGAC_v2_gene27162, Tp57577_TGAC_v2_gene16877, Tp57577_TGAC_v2_gene17861, Tp57577_TGAC_v2_gene37364, Tp57577_TGAC_v2_gene22869, Tp57577_TGAC_v2_gene39599, Tp57577_TGAC_v2_gene25514, Tp57577_TGAC_v2_gene15642, Tp57577_TGAC_v2_gene32611, Tp57577_TGAC_v2_gene20515, Tp57577_TGAC_v2_gene38636, Tp57577_TGAC_v2_gene27415, Tp57577_TGAC_v2_gene32619, Tp57577_TGAC_v2_gene31601, Tp57577_TGAC_v2_gene6800,
Tp57577_TGAC_v2_gene35905, Tp57577_TGAC_v2_gene34621, Tp57577_TGAC_v2_gene21132, Tp57577_TGAC_v2_gene4560, Tp57577_TGAC_v2_gene33152, Tp57577_TGAC_v2_gene37514, Tp57577_TGAC_v2_gene9944, Tp57577_TGAC_v2_gene21585, Tp57577_TGAC_v2_gene39901, Tp57577_TGAC_v2_gene14728, Tp57577_TGAC_v2_gene28712, Tp57577_TGAC_v2_gene29745, Tp57577_TGAC_v2_gene31504, Tp57577_TGAC_v2_gene25317, Tp57577_TGAC_v2_gene21616, Tp57577_TGAC_v2_gene552, Tp57577_TGAC_v2_gene1166, Tp57577_TGAC_v2_gene20583, Tp57577_TGAC_v2_gene16428, Tp57577_TGAC_v2_gene39751, Tp57577_TGAC_v2_gene38887, Tp57577_TGAC_v2_gene32634, Tp57577_TGAC_v2_gene8384, Tp57577_TGAC_v2_gene23676, Tp57577_TGAC_v2_gene18192,
Tp57577_TGAC_v2_gene21623, Tp57577_TGAC_v2_gene21220, Tp57577_TGAC_v2_gene4548, Tp57577_TGAC_v2_gene34349, Tp57577_TGAC_v2_gene7609, Tp57577_TGAC_v2_gene34452, Tp57577_TGAC_v2_gene15102, Tp57577_TGAC_v2_gene10183, Tp57577_TGAC_v2_gene27283, Tp57577_TGAC_v2_gene34297, Tp57577_TGAC_v2_gene12370, Tp57577_TGAC_v2_gene8661, Tp57577_TGAC_v2_gene3181, Tp57577_TGAC_v2_gene21726, Tp57577_TGAC_v2_gene24770, Tp57577_TGAC_v2_gene18458, Tp57577_TGAC_v2_gene34977, Tp57577_TGAC_v2_gene868, Tp57577_TGAC_v2_gene10581, Tp57577_TGAC_v2_gene39509, Tp57577_TGAC_v2_gene15070, Tp57577_TGAC_v2_gene3969, Tp57577_TGAC_v2_gene39971, Tp57577_TGAC_v2_gene17283, Tp57577_TGAC_v2_gene6615,
Tp57577_TGAC_v2_gene14501, Tp57577_TGAC_v2_gene14251, Tp57577_TGAC_v2_gene12352, Tp57577_TGAC_v2_gene1941, Tp57577_TGAC_v2_gene23402, Tp57577_TGAC_v2_gene28145, Tp57577_TGAC_v2_gene12251, Tp57577_TGAC_v2_gene40260, Tp57577_TGAC_v2_gene14841, Tp57577_TGAC_v2_gene1306, Tp57577_TGAC_v2_gene2923, Tp57577_TGAC_v2_gene34880, Tp57577_TGAC_v2_gene27173, Tp57577_TGAC_v2_gene26274, Tp57577_TGAC_v2_gene9239, Tp57577_TGAC_v2_gene36213, Tp57577_TGAC_v2_gene20586, Tp57577_TGAC_v2_gene38538, Tp57577_TGAC_v2_gene9910, Tp57577_TGAC_v2_gene32806, Tp57577_TGAC_v2_gene25299, Tp57577_TGAC_v2_gene31518, Tp57577_TGAC_v2_gene8181, Tp57577_TGAC_v2_gene24753, Tp57577_TGAC_v2_gene14588,
Tp57577_TGAC_v2_gene14645, Tp57577_TGAC_v2_gene36428, Tp57577_TGAC_v2_gene18077, Tp57577_TGAC_v2_gene19474, Tp57577_TGAC_v2_gene36698, Tp57577_TGAC_v2_gene37178, Tp57577_TGAC_v2_gene36217, Tp57577_TGAC_v2_gene3344, Tp57577_TGAC_v2_gene12532, Tp57577_TGAC_v2_gene26089, Tp57577_TGAC_v2_gene19310, Tp57577_TGAC_v2_gene7875, Tp57577_TGAC_v2_gene16809, Tp57577_TGAC_v2_gene36648, Tp57577_TGAC_v2_gene12998, Tp57577_TGAC_v2_gene35689, Tp57577_TGAC_v2_gene27010, Tp57577_TGAC_v2_gene23263, Tp57577_TGAC_v2_gene25390, Tp57577_TGAC_v2_gene17424, Tp57577_TGAC_v2_gene5477, Tp57577_TGAC_v2_gene5817, Tp57577_TGAC_v2_gene29823, Tp57577_TGAC_v2_gene23765, Tp57577_TGAC_v2_gene17163,
Tp57577_TGAC_v2_gene30139, Tp57577_TGAC_v2_gene3741, Tp57577_TGAC_v2_gene15046, Tp57577_TGAC_v2_gene40128, Tp57577_TGAC_v2_gene2436, Tp57577_TGAC_v2_gene4567, Tp57577_TGAC_v2_gene36937, Tp57577_TGAC_v2_gene10233, Tp57577_TGAC_v2_gene34029, Tp57577_TGAC_v2_gene10337, Tp57577_TGAC_v2_gene17553, Tp57577_TGAC_v2_gene27223, Tp57577_TGAC_v2_gene35168, Tp57577_TGAC_v2_gene10897, Tp57577_TGAC_v2_gene30602, Tp57577_TGAC_v2_gene18519, Tp57577_TGAC_v2_gene26432, Tp57577_TGAC_v2_gene36846, Tp57577_TGAC_v2_gene3733, Tp57577_TGAC_v2_gene15216, Tp57577_TGAC_v2_gene35256, Tp57577_TGAC_v2_gene18012, Tp57577_TGAC_v2_gene28491, Tp57577_TGAC_v2_gene29412, Tp57577_TGAC_v2_gene33772,
Tp57577_TGAC_v2_gene35985, Tp57577_TGAC_v2_gene15064, Tp57577_TGAC_v2_gene13604, Tp57577_TGAC_v2_gene25735, Tp57577_TGAC_v2_gene13852, Tp57577_TGAC_v2_gene30498, Tp57577_TGAC_v2_gene12796, Tp57577_TGAC_v2_gene35231, Tp57577_TGAC_v2_gene8123, Tp57577_TGAC_v2_gene34849, Tp57577_TGAC_v2_gene4231, Tp57577_TGAC_v2_gene2055, Tp57577_TGAC_v2_gene28261, Tp57577_TGAC_v2_gene40855, Tp57577_TGAC_v2_gene28307, Tp57577_TGAC_v2_gene3378, Tp57577_TGAC_v2_gene12269, Tp57577_TGAC_v2_gene13112, Tp57577_TGAC_v2_gene30680, Tp57577_TGAC_v2_gene31719, Tp57577_TGAC_v2_gene15804, Tp57577_TGAC_v2_gene4909, Tp57577_TGAC_v2_gene6922, Tp57577_TGAC_v2_gene22223, Tp57577_TGAC_v2_gene19260,
Tp57577_TGAC_v2_gene38857, Tp57577_TGAC_v2_gene31777, Tp57577_TGAC_v2_gene5182, Tp57577_TGAC_v2_gene16060, Tp57577_TGAC_v2_gene34113, Tp57577_TGAC_v2_gene20120, Tp57577_TGAC_v2_gene28909, Tp57577_TGAC_v2_gene24768, Tp57577_TGAC_v2_gene22676, Tp57577_TGAC_v2_gene35677, Tp57577_TGAC_v2_gene32294, Tp57577_TGAC_v2_gene29220, Tp57577_TGAC_v2_gene27946, Tp57577_TGAC_v2_gene27598, Tp57577_TGAC_v2_gene2996, Tp57577_TGAC_v2_gene13791, Tp57577_TGAC_v2_gene9870, Tp57577_TGAC_v2_gene1288, Tp57577_TGAC_v2_gene39227, Tp57577_TGAC_v2_gene25442, Tp57577_TGAC_v2_gene14792, Tp57577_TGAC_v2_gene26764, Tp57577_TGAC_v2_gene149, Tp57577_TGAC_v2_gene30609, Tp57577_TGAC_v2_gene3001,
Tp57577_TGAC_v2_gene20921, Tp57577_TGAC_v2_gene3468, Tp57577_TGAC_v2_gene11328, Tp57577_TGAC_v2_gene25988, Tp57577_TGAC_v2_gene32330, Tp57577_TGAC_v2_gene3255, Tp57577_TGAC_v2_gene26042, Tp57577_TGAC_v2_gene29012, Tp57577_TGAC_v2_gene39970, Tp57577_TGAC_v2_gene11983, Tp57577_TGAC_v2_gene25993, Tp57577_TGAC_v2_gene18773, Tp57577_TGAC_v2_gene37242, Tp57577_TGAC_v2_gene12714, Tp57577_TGAC_v2_gene20983, Tp57577_TGAC_v2_gene29842, Tp57577_TGAC_v2_gene32549, Tp57577_TGAC_v2_gene39697, Tp57577_TGAC_v2_gene15137, Tp57577_TGAC_v2_gene1322, Tp57577_TGAC_v2_gene7824, Tp57577_TGAC_v2_gene17290, Tp57577_TGAC_v2_gene37844, Tp57577_TGAC_v2_gene12416, Tp57577_TGAC_v2_gene10516,
Tp57577_TGAC_v2_gene9214, Tp57577_TGAC_v2_gene22387, Tp57577_TGAC_v2_gene34982, Tp57577_TGAC_v2_gene11348, Tp57577_TGAC_v2_gene13022, Tp57577_TGAC_v2_gene33077, Tp57577_TGAC_v2_gene24450, Tp57577_TGAC_v2_gene35839, Tp57577_TGAC_v2_gene11263, Tp57577_TGAC_v2_gene20703, Tp57577_TGAC_v2_gene33792, Tp57577_TGAC_v2_gene40596, Tp57577_TGAC_v2_gene20835, Tp57577_TGAC_v2_gene8155, Tp57577_TGAC_v2_gene12904, Tp57577_TGAC_v2_gene16211, Tp57577_TGAC_v2_gene13436, Tp57577_TGAC_v2_gene34218, Tp57577_TGAC_v2_gene29740, Tp57577_TGAC_v2_gene37173, Tp57577_TGAC_v2_gene4254, Tp57577_TGAC_v2_gene40825, Tp57577_TGAC_v2_gene1793, Tp57577_TGAC_v2_gene10481, Tp57577_TGAC_v2_gene38866,
Tp57577_TGAC_v2_gene40036, Tp57577_TGAC_v2_gene34894, Tp57577_TGAC_v2_gene39354, Tp57577_TGAC_v2_gene4065, Tp57577_TGAC_v2_gene4618, Tp57577_TGAC_v2_gene29200, Tp57577_TGAC_v2_gene21279, Tp57577_TGAC_v2_gene11380, Tp57577_TGAC_v2_gene39872, Tp57577_TGAC_v2_gene22252, Tp57577_TGAC_v2_gene4698, Tp57577_TGAC_v2_gene37032, Tp57577_TGAC_v2_gene8455, Tp57577_TGAC_v2_gene8528, Tp57577_TGAC_v2_gene9077, Tp57577_TGAC_v2_gene5385, Tp57577_TGAC_v2_gene24896, Tp57577_TGAC_v2_gene8164, Tp57577_TGAC_v2_gene24513, Tp57577_TGAC_v2_gene35753, Tp57577_TGAC_v2_gene15156, Tp57577_TGAC_v2_gene5570, Tp57577_TGAC_v2_gene37422, Tp57577_TGAC_v2_gene6710, Tp57577_TGAC_v2_gene23007,
Tp57577_TGAC_v2_gene35117, Tp57577_TGAC_v2_gene31174, Tp57577_TGAC_v2_gene16835, Tp57577_TGAC_v2_gene6930, Tp57577_TGAC_v2_gene28907, Tp57577_TGAC_v2_gene19078, Tp57577_TGAC_v2_gene1989, Tp57577_TGAC_v2_gene30942, Tp57577_TGAC_v2_gene32156, Tp57577_TGAC_v2_gene2971, Tp57577_TGAC_v2_gene4326, Tp57577_TGAC_v2_gene32725, Tp57577_TGAC_v2_gene24325, Tp57577_TGAC_v2_gene4484, Tp57577_TGAC_v2_gene8115, Tp57577_TGAC_v2_gene19811, Tp57577_TGAC_v2_gene38852, Tp57577_TGAC_v2_gene859, Tp57577_TGAC_v2_gene10716, Tp57577_TGAC_v2_gene11009, Tp57577_TGAC_v2_gene18306, Tp57577_TGAC_v2_gene13287, Tp57577_TGAC_v2_gene8497, Tp57577_TGAC_v2_gene28019, Tp57577_TGAC_v2_gene29104,
Tp57577_TGAC_v2_gene21198, Tp57577_TGAC_v2_gene20667, Tp57577_TGAC_v2_gene24051, Tp57577_TGAC_v2_gene18462, Tp57577_TGAC_v2_gene5773, Tp57577_TGAC_v2_gene21827, Tp57577_TGAC_v2_gene9410, Tp57577_TGAC_v2_gene3935, Tp57577_TGAC_v2_gene21575, Tp57577_TGAC_v2_gene33814, Tp57577_TGAC_v2_gene30450, Tp57577_TGAC_v2_gene624, Tp57577_TGAC_v2_gene20963, Tp57577_TGAC_v2_gene4545, Tp57577_TGAC_v2_gene23547, Tp57577_TGAC_v2_gene13865, Tp57577_TGAC_v2_gene1944, Tp57577_TGAC_v2_gene2450, Tp57577_TGAC_v2_gene39416, Tp57577_TGAC_v2_gene5929, Tp57577_TGAC_v2_gene30392, Tp57577_TGAC_v2_gene40572, Tp57577_TGAC_v2_gene5305, Tp57577_TGAC_v2_gene22107, Tp57577_TGAC_v2_gene40640,
Tp57577_TGAC_v2_gene9195, Tp57577_TGAC_v2_gene21165, Tp57577_TGAC_v2_gene33665, Tp57577_TGAC_v2_gene14079, Tp57577_TGAC_v2_gene26022, Tp57577_TGAC_v2_gene25663, Tp57577_TGAC_v2_gene18218, Tp57577_TGAC_v2_gene6526
